# Nitrogen metabolism - Tremella mesenterica
KEGG pathway tms00910
Organism: Tremella mesenterica (Eukaryotes > Fungi > Basidiomycetes > Tremellomycetes)
Projected from a reference pathway through KEGG orthologs, so not all of it need apply to this organism.
Class: Metabolism > Energy metabolism

Reactions
* Ammonia => L-Glutamine. ATP + L-Glutamate + Ammonia <=> ADP + Orthophosphate + L-Glutamine (R00253, EC 6.3.1.2). Catalysed by glutamine synthetase: TREMEDRAFT_56085, TREMEDRAFT_68303.
* L-Glutamate <=> Ammonia. L-Glutamate + NAD+ + H2O <=> 2-Oxoglutarate + Ammonia + NADH + H+ (R00243, EC 1.4.1.2). Catalysed by glutamate dehydrogenase: TREMEDRAFT_41354.
* L-Glutamate <=> Ammonia. L-Glutamate + NADP+ + H2O <=> 2-Oxoglutarate + Ammonia + NADPH + H+ (R00248, EC 1.4.1.4). Catalysed by glutamate dehydrogenase (NADP+): TREMEDRAFT_45051.
* L-Glutamine => L-Glutamate. 2 L-Glutamate + NAD+ <=> L-Glutamine + 2-Oxoglutarate + NADH + H+ (R00093, EC 1.4.1.14). Catalysed by glutamate synthase (NADH): TREMEDRAFT_42578.
* CO2 => HCO3-. HCO3- + H+ <=> CO2 + H2O (R10092, EC 4.2.1.1). Catalysed by carbonic anhydrase: TREMEDRAFT_56612, TREMEDRAFT_70556.
